Organism: Citrullus lanatus

Inferred computationally, by protein orthology, from the curated rice pathway; names of forms and residue numbers follow that pathway's proteins.

Steps (the source gives no order; links and order are inferred where one step's product is used by another):

1. beta-L-arabinose 1-phosphate+UTP->UDP-L-arabinose+diphosphate
Inputs: UTP + beta-L-arabinose 1-phosphate + H+
Outputs: PPi + UDP-beta-L-arabinopyranose
Location: cytosol
Catalysed by: Cla013902, L-arabinokinase activity (EC 2.7.1.46)
Followed by: step 2

2. UDP-L-arabinose--->UDP-arabinofuranose
Inputs: UDP-beta-L-arabinopyranose
Outputs: UDP-beta-L-arabinofuranose
Location: cytosol
Followed by: step 4, step 3

3. UDP-arabinofuranose->UDP-L-arabinose
Inputs: UDP-beta-L-arabinofuranose
Outputs: UDP-beta-L-arabinopyranose
Location: cytosol
Catalysed by: UAM [Golgi membrane], UDP-arabinopyranose mutase activity (EC 5.4.99.30)
Where:
  UAM = complex of 2 Homologues of UAM1/RGP1, Cla000653
  Homologues of UAM1/RGP1 = any of Cla019042, Cla022030, Cla018547
Followed by: step 2

4. transport of UDP-AraF from cyt to Golgi
Inputs: UDP-beta-L-arabinofuranose [cytosol]
Outputs: UDP-beta-L-arabinofuranose [Golgi lumen]
Catalysed by: Homologues of UAfT-3 [Golgi membrane], arabinose transmembrane transporter activity
Where:
  Homologues of UAfT-3 = any of Cla020964, Cla016718, Cla022319

5. UDP-D-glucuronate + H+ -->UDP-D-xylose + CO2
Inputs: H+ + UDP-GlcA
Outputs: UDP-Xyl + CO2
Location: Golgi lumen
Catalysed by: Cla008682, UDP-D-apiose synthase activity
Where:
  UDP-GlcA = UDP-alpha-D-glucuronate(3-)
  UDP-Xyl = UDP-alpha-D-xylose(2-)
Followed by: step 6

6. UDP-Xyl->UDP-L-arabinopyranose
Inputs: UDP-Xyl
Outputs: UDP-beta-L-arabinopyranose
Location: Golgi lumen
Followed by: step 7

7. UDP-L-arabinopyranose->UDP-Xyl
Inputs: UDP-beta-L-arabinopyranose
Outputs: UDP-Xyl
Location: Golgi lumen
Catalysed by: Homologues of UEL-1 [Golgi membrane], UDP-arabinose 4-epimerase activity (EC 5.1.3.5)
Where:
  Homologues of UEL-1 = any of Cla009165, Cla009857
Followed by: step 6

8. UDP-glucose + 2 NAD+ + H2O -->UDP-glucuronate + 2 NADH + 2 H+
Inputs: UDP-Glc + 2 NAD+ + H2O
Outputs: UDP-GlcA + 2 H+ + 2 NADH
Location: cytosol
Catalysed by: Homologues of UDP-glucose 6-dehydrogenase (LOC_OS12G25690.1), UDP-glucose 6-dehydrogenase activity (EC 1.1.1.22)
Where:
  UDP-Glc = UDP-alpha-D-glucose(2-)
  Homologues of UDP-glucose 6-dehydrogenase (LOC_OS12G25690.1) = any of Cla019071, Cla000258, Cla019072, Cla022014

Members (15): Cla000258, Cla000653, Cla008682, Cla009165, Cla009857, Cla013902, Cla016718, Cla018547, Cla019042, Cla019071, Cla019072, Cla020964, Cla022014, Cla022030, Cla022319

Pathway: UDP-L-arabinose biosynthesis and transport
Plant Reactome R-CLA-1119574; GO: UDP-L-arabinose biosynthetic process (GO:0033358)

Part of: Carbohydrate metabolism